FMN biosynthesis in Velocimicrobium porci

Class: Cofactor biosynthesis. Proteins placed by automatic annotation (unreviewed entries).

Sub-pathway: FMN from riboflavin (ATP route)
Step 1 of 1: riboflavin kinase (EC 2.7.1.26); FAD synthase (EC 2.7.7.2). Genes: FYJ58_05515 (A0A6L5XXI2)
  riboflavin + ATP = FMN + ADP + H(+) [RHEA:14357]
  FMN + ATP + H(+) = FAD + diphosphate [RHEA:17237]
